# Vesicle trafficking > post-Golgi trafficking > target membrane fusion > membrane fusion complexes > Qa-type SNARE components > SYP4-group component

Organism: Glycine max
Source: MapMan bin assignment (PLAZA 5.0)

Genes assigned to this bin (4):
- LOC100789659 (syntaxin-43)
- LOC100797056 (syntaxin-43)
- LOC100796741 (syntaxin-43)
- LOC100803629 (syntaxin-43-like)

Identifier: 22.3.5.1.1.4
Parent bin: Vesicle trafficking > post-Golgi trafficking > target membrane fusion > membrane fusion complexes > Qa-type SNARE components
